NADH dehydrogenase in Belliella baltica DSM 15883

Genome GCF_000265405.1 (Bacteroidota); 1 of 15 orthologous groups present.

- NuoL, Membrane H+-translocase/NADH:ubiquinone oxidoreductase subunit 5 (chain L)/Multisubunit Na+/H+ antiporter, MnhA subunit (COG1009; EC 7.1.1.2): BELBA_RS12650 (WP_014773085.1, 486 aa), BELBA_RS15145 (WP_014773559.1, 768 aa)
Not found in this genome: NuoB (COG0377), NuoD (COG0649), NuoK (COG0713), NuoA (COG0838), NuoJ (COG0839), NuoC (COG0852), NuoH (COG1005), NuoN (COG1007), NuoM (COG1008), NuoG (COG1034), NuoI (COG1143), NuoF (COG1894), NuoE (COG1905), NDUFA12 (COG3761)
